Glutathione biosynthesis in Croceibacterium atlanticum

Class: Sulfur metabolism. Proteins placed by automatic annotation (unreviewed entries).

Sub-pathway: glutathione from L-cysteine and L-glutamate
Step 2 of 2: glutathione synthase (EC 6.3.2.3). Genes: gshB (WYH_00511, A0A0F7KS37)
  gamma-L-glutamyl-L-cysteine + glycine + ATP = glutathione + ADP + phosphate + H(+) [RHEA:13557]
